D-ribose degradation in Grosmannia clavigera kw1407

Class: Carbohydrate metabolism. Proteins placed by automatic annotation (unreviewed entries).

Sub-pathway: D-ribose 5-phosphate from beta-D-ribopyranose
Step 2 of 2: ribokinase (EC 2.7.1.15). Genes: CMQ_558 (F0XFG6)
  D-ribose + ATP = D-ribose 5-phosphate + ADP + H(+) [RHEA:13697]
